Organism: Candidatus Phytoplasma australiense, genome GCA_000069925.1 (Mycoplasmota); 2 of 12 orthologous groups of one pathway present.

- RluA, 23S rRNA- or tRNA-specific pseudouridine synthase RluA (COG0564; EC 5.4.99.28;EC 5.4.99.29): PA0489 (CAM11823.1, 302 aa)
- YhaM, 23S rRNA maturation 3'-5' exoribonuclease YhaM (COG3481): PA0710 (CAM12044.1, 316 aa)
Not found in this genome: RlmE (COG0293), RlmF (COG3129), RlmH (COG1576), RlmJ (COG2961), RlmK (COG1092), RlmL (COG0116), RlmM (COG2933), RlmN (COG0820), RlhA (COG0826), MrnC (COG1939)

Pathway or system: 23S rRNA modification.
